Organism: Salmonella enterica subsp. enterica serovar Poona. Proteins placed by automatic annotation (unreviewed entries).

Sub-pathway: CMP-3-deoxy-D-manno-octulosonate from 3-deoxy-D-manno-octulosonate and CTP
Step 1 of 1: 3-deoxy-manno-octulosonate cytidylyltransferase (EC 2.7.7.38). Genes: kdsB (C9F07_10120, A0A4Z0NH60)
  3-deoxy-alpha-D-manno-oct-2-ulosonate + CTP = CMP-3-deoxy-beta-D-manno-octulosonate + diphosphate [RHEA:23448]

Pathway: CMP-3-deoxy-D-manno-octulosonate biosynthesis (nucleotide-sugar biosynthesis) in Salmonella enterica subsp. enterica serovar Poona.
